A KEGG organism pathway
Organism: Picrophilus oshimae (Prokaryotes > Archaea > Thermoplasmatota > Picrophilus)
Derived from the reference map by orthology, which does not show that the pathway is active here.

Reactions
  trans-3-Chloro-2-propene-1-ol => trans-3-Chloroallyl aldehyde. trans-3-Chloro-2-propene-1-ol + NAD+ <=> trans-3-Chloroallyl aldehyde + NADH + H+ (R05233, EC 1.1.1.1). Catalysed by alcohol dehydrogenase, propanol-preferring: PTO1249, PTO0757.
  cis-3-Chloro-2-propene-1-ol => cis-3-Chloroallyl aldehyde. cis-3-Chloro-2-propene-1-ol + NAD+ <=> cis-3-Chloroallyl aldehyde + NADH + H+ (R05234, EC 1.1.1.1). Catalysed by alcohol dehydrogenase, propanol-preferring: PTO1249, PTO0757.

Name of this pathway: Chloroalkane and chloroalkene degradation - Picrophilus oshimae
KEGG pathway pto00625
Class: Metabolism > Xenobiotics biodegradation and metabolism
